UDP-alpha-D-xylose biosynthesis in Corallococcus coralloides DSM 2259

Class: Nucleotide-sugar biosynthesis. Proteins placed by automatic annotation (unreviewed entries).

Other members. Genes: rmlB2 (COCOR_04536, H8MGQ9)
